Organism: Flexistipes sinusarabici DSM 4947. Proteins placed by automatic annotation (unreviewed entries).

Sub-pathway: L-cysteine from L-serine
Step 1 of 2: serine O-acetyltransferase (EC 2.3.1.30). Genes: Flexsi_2108 (F8E5H0)
  L-serine + acetyl-CoA = O-acetyl-L-serine + CoA [RHEA:24560]

Pathway: L-cysteine biosynthesis (amino-acid biosynthesis) in Flexistipes sinusarabici DSM 4947.
